MapMan bin: Cell wall organisation > hemicellulose > xylan > biosynthesis > xylosyltransferase activities > xylosyltransferase (IRX10)
Species: Zea mays
Database: MapMan bin assignment (MapMan store resource 537)
Identifier: 21.2.2.1.3.2
Parent bin: Cell wall organisation > hemicellulose > xylan > biosynthesis > xylosyltransferase activities

Genes assigned to this bin (10):
- LOC100282889 (uncharacterized LOC100282889)
- LOC100282942 (uncharacterized LOC100282942)
- Zm00001d038905
- LOC100384778 (putative beta-14-xylosyltransferase IRX10L)
- LOC100284371 (uncharacterized LOC100284371)
- LOC100191151 (uncharacterized LOC100191151)
- LOC103625854 (probable glucuronosyltransferase Os01g0926700)
- LOC103654136 (probable glucuronosyltransferase Os01g0926700)
- LOC100274514 (uncharacterized LOC100274514)
- LOC107275237 (uncharacterized LOC107275237)
